Organism: Sulfurimonas gotlandica GD1. Proteins placed by automatic annotation (unreviewed entries).

Sub-pathway: chorismate from D-erythrose 4-phosphate and phosphoenolpyruvate
Step 2 of 7: 3-dehydroquinate synthase (EC 4.2.3.4). Genes: aroB (SMGD1_2789, H1FU05)
  7-phospho-2-dehydro-3-deoxy-D-arabino-heptonate = 3-dehydroquinate + phosphate [RHEA:21968]
Step 3 of 7: 3-dehydroquinate dehydratase (EC 4.2.1.10). Genes: aroQ (SMGD1_2190, B6BN11)
  3-dehydroquinate = 3-dehydroshikimate + H2O [RHEA:21096]
Step 4 of 7: shikimate dehydrogenase (NADP(+)) (EC 1.1.1.25). Genes: aroE (SMGD1_2385, H1FZ24)
  shikimate + NADP(+) = 3-dehydroshikimate + NADPH + H(+) [RHEA:17737]
Step 5 of 7: shikimate kinase (EC 2.7.1.71). Genes: aroK (SMGD1_0723, B6BMH1)
  shikimate + ATP = 3-phosphoshikimate + ADP + H(+) [RHEA:13121]
Step 6 of 7: 3-phosphoshikimate 1-carboxyvinyltransferase (EC 2.5.1.19). Genes: aroA (SMGD1_0137, B6BLK7)
  3-phosphoshikimate + phosphoenolpyruvate = 5-O-(1-carboxyvinyl)-3-phosphoshikimate + phosphate [RHEA:21256]
Step 7 of 7: chorismate synthase (EC 4.2.3.5). Genes: aroC (SMGD1_1174, B6BGR7)
  5-O-(1-carboxyvinyl)-3-phosphoshikimate = chorismate + phosphate [RHEA:21020]

Pathway: chorismate biosynthesis (metabolic intermediate biosynthesis) in Sulfurimonas gotlandica GD1.
